# Cell wall organisation > pectin > rhamnogalacturonan I > biosynthesis

Organism: Lupinus albus
Source: MapMan bin assignment (PLAZA 5.0)

Cell wall organisation > pectin > rhamnogalacturonan I > biosynthesis > rhamnosyltransferase (10):
- Lalb_Chr12g0197391
- Lalb_Chr13g0302661
- Lalb_Chr10g0098451
- Lalb_Chr02g0158821
- Lalb_Chr07g0178431
- Lalb_Chr17g0341491
- Lalb_Chr10g0099221
- Lalb_Chr04g0255431
- Lalb_Chr21g0318291
- Lalb_Chr16g0385681

Cell wall organisation > pectin > rhamnogalacturonan I > biosynthesis > 1,5-alpha-arabinosyltransferase (2):
Lalb_Chr15g0083961, Lalb_Chr09g0328661

Cell wall organisation > pectin > rhamnogalacturonan I > biosynthesis > beta-1,4-galactosyltransferase (3):
Lalb_Chr20g0114371 Lalb_Chr15g0083641 Lalb_Chr18g0051901

Identifier: 21.3.2.1
Parent bin: Cell wall organisation > pectin > rhamnogalacturonan I
Child terms with annotated genes: Cell wall organisation > pectin > rhamnogalacturonan I > biosynthesis > rhamnosyltransferase (10); Cell wall organisation > pectin > rhamnogalacturonan I > biosynthesis > 1,5-alpha-arabinosyltransferase (2); Cell wall organisation > pectin > rhamnogalacturonan I > biosynthesis > beta-1,4-galactosyltransferase (3)
